Organism: Streptomyces diastatochromogenes. Proteins placed by automatic annotation (unreviewed entries).

Member: N-acylneuraminate cytidylyltransferase (EC 2.7.7.43). Genes: BEK98_05995 (A0A233SRZ3)
  an N-acylneuraminate + CTP = a CMP-N-acyl-beta-neuraminate + diphosphate [RHEA:11344]

Pathway: N-acetylneuraminate metabolism (amino-sugar metabolism) in Streptomyces diastatochromogenes.
